EMBL GEMs Tamlana agarivorans JW 26: Transport, Inner Membrane
Organism: Tamlana agarivorans JW 26
61 reactions and 14 genes.
The model file names no subsystems; reactions are grouped by the subsystem or pathway that their identifiers have in BiGG, VMH, KEGG or MetaCyc, so a group may be only a fragment of its pathway.

reaction | equation | compartment | EC | gene rule | PMID
12DGR161tipp: 1,2 diacylglycerol transport via flipping (periplasm to cytoplasm, n-C16:1) | 1,2-Diacyl-sn-glycerol (dihexadec-9-enoyl, n-C16:1) [periplasm] => 1,2-Diacyl-sn-glycerol (dihexadec-9-enoyl, n-C16:1) [cytosol] | several | - | - | -
12DGR181tipp: 1,2 diacylglycerol transport via flipping (periplasm to cytoplasm, n-C18:1) | 1,2-Diacyl-sn-glycerol (dioctadec-11-enoyl, n-C18:1) [periplasm] => 1,2-Diacyl-sn-glycerol (dioctadec-11-enoyl, n-C18:1) [cytosol] | several | - | - | -
2AGPA141tipp: 2-Acyl-sn-glycero-3-phosphatidate (n-C14:1) transporter via facilitated diffusion (periplasm) | 2-tetradec-7-enoyl-sn-glycerol 3-phosphate [periplasm] => 2-tetradec-7-enoyl-sn-glycerol 3-phosphate [cytosol] | several | - | - | -
2AGPE141tipp: 2-Acyl-sn-glycero-3-phosphoethanolamine (n-C14:1) transporter via facilitated diffusion (periplasm) | 2-Acyl-sn-glycero-3-phosphoethanolamine (n-C14:1) [periplasm] => 2-Acyl-sn-glycero-3-phosphoethanolamine (n-C14:1) [cytosol] | several | - | - | -
2AGPE180tipp: 2-Acyl-sn-glycero-3-phosphoethanolamine (n-C18:0) transporter via facilitated diffusion (periplasm) | 2-Acyl-sn-glycero-3-phosphoethanolamine (n-C18:0) [periplasm] => 2-Acyl-sn-glycero-3-phosphoethanolamine (n-C18:0) [cytosol] | several | - | - | -
2AGPG120tipp: 2-Acyl-sn-glycero-3-phosphoglycerol (n-C12:0) transporter via facilitated diffusion (periplasm) | 2-Acyl-sn-glycero-3-phosphoglycerol (n-C12:0) [periplasm] => 2-Acyl-sn-glycero-3-phosphoglycerol (n-C12:0) [cytosol] | several | - | - | -
2AGPG140tipp: 2-Acyl-sn-glycero-3-phosphoglycerol (n-C14:0) transporter via facilitated diffusion (periplasm) | 2-Acyl-sn-glycero-3-phosphoglycerol (n-C14:0) [periplasm] => 2-Acyl-sn-glycero-3-phosphoglycerol (n-C14:0) [cytosol] | several | - | - | -
2AGPG160tipp: 2-Acyl-sn-glycero-3-phosphoglycerol (n-C16:0) transporter via facilitated diffusion (periplasm) | 2-Acyl-sn-glycero-3-phosphoglycerol (n-C16:0) [periplasm] => 2-Acyl-sn-glycero-3-phosphoglycerol (n-C16:0) [cytosol] | several | - | - | -
2AGPG180tipp: 2-Acyl-sn-glycero-3-phosphoglycerol (n-C18:0) transporter via facilitated diffusion (periplasm) | 2-Acyl-sn-glycero-3-phosphoglycerol (n-C18:0) [periplasm] => 2-Acyl-sn-glycero-3-phosphoglycerol (n-C18:0) [cytosol] | several | - | - | -
2AGPG181tipp: 2-Acyl-sn-glycero-3-phosphoglycerol (n-C18:1) transporter via facilitated diffusion (periplasm) | 2-Acyl-sn-glycero-3-phosphoglycerol (n-C18:1) [periplasm] => 2-Acyl-sn-glycero-3-phosphoglycerol (n-C18:1) [cytosol] | several | - | - | -
3OXOADPt_pp: 3OXOADPt LPAREN pp RPAREN | H+ [periplasm] + 3-Oxoadipate [periplasm] <=> H+ [cytosol] + 3-Oxoadipate [cytosol] | several | - | - | -
4HOXPACt2pp: 4 hydroxyphenylacetate transport in via proton symport periplasm | H+ [periplasm] + 4-Hydroxyphenylacetate [periplasm] => H+ [cytosol] + 4-Hydroxyphenylacetate [cytosol] | several | - | - | -
ASNt2rpp: L-asparagine reversible transport via proton symport (periplasm) | L-Asparagine [periplasm] + H+ [periplasm] <=> L-Asparagine [cytosol] + H+ [cytosol] | several | - | - | -
ASO3t4pp: Arsenite transporter via sodium antiport (periplasm) | Arsenite [cytosol] + Sodium [periplasm] => Sodium [cytosol] + Arsenite [periplasm] | several | - | WP_067145289.1 | -
ASPt2pp: L-aspartate transport in via proton symport (periplasm) | L-Aspartate [periplasm] + H+ [periplasm] => L-Aspartate [cytosol] + H+ [cytosol] | several | - | WP_067148017.1 | -
CGLYabcpp: L-Cysteinylglycine (Cys-Gly) transport via ABC system (periplasm) | ATP [cytosol] + H2O [cytosol] + Cys-Gly [periplasm] => ADP [cytosol] + Cys-Gly [cytosol] + H+ [cytosol] + Phosphate [cytosol] | several | - | - | -
CO2tpp: CO2 transporter via diffusion (periplasm) | CO2 [periplasm] <=> CO2 [cytosol] | several | - | none (spontaneous) | -
DARBt3ipp: D-arabinose transport via proton antiport (periplasm) | H+ [periplasm] + D Arabinose [cytosol] => H+ [cytosol] + D Arabinose [periplasm] | several | - | WP_067148215.1 or WP_084399538.1 | -
ETOHtrpp: Ethanol reversible transport via diffusion (periplasm) | Ethanol [periplasm] <=> Ethanol [cytosol] | several | - | none (spontaneous) | -
FACOAL40It2pp: Fatty-acid--CoA ligase (isobutanoate transport via vectoral Co-A coupling) | ATP [cytosol] + CoA [cytosol] + H+ [periplasm] + Isobutyrate [periplasm] => AMP [cytosol] + H+ [cytosol] + Diphosphate [cytosol] + Isobutyryl-CoA [cytosol] | several | - | - | -
FORtppi: Formate transport via diffusion (cytoplasm to periplasm) | Formate [cytosol] => Formate [periplasm] | several | - | - | -
GALt2pp: D-galactose transport in via proton symport (periplasm) | D-Galactose [periplasm] + H+ [periplasm] => D-Galactose [cytosol] + H+ [cytosol] | several | - | - | -
GALURt2rpp: D-galacturonate transport via proton symport, reversible (periplasm) | D-Galacturonate [periplasm] + H+ [periplasm] <=> D-Galacturonate [cytosol] + H+ [cytosol] | several | - | WP_067147008.1 | -
GLCURt2rpp: D-glucuronate transport via proton symport, reversible (periplasm) | D-Glucuronate [periplasm] + H+ [periplasm] <=> D-Glucuronate [cytosol] + H+ [cytosol] | several | - | WP_067147008.1 | -
GLUt2rpp: L-glutamate transport via proton symport, reversible (periplasm) | L-Glutamate [periplasm] + H+ [periplasm] <=> L-Glutamate [cytosol] + H+ [cytosol] | several | - | WP_067148017.1 | -
GLYCtpp: Glycerol transport via channel (periplasm) | Glycerol [cytosol] <=> Glycerol [periplasm] | several | - | none (spontaneous) | -
H2Otpp: H2O transport via diffusion (periplasm) | H2O [periplasm] <=> H2O [cytosol] | several | - | WP_067149646.1 (can also be spontaneous) | -
H2tpp: Hydrogen transport diffusion (periplasm) | H2 [periplasm] <=> H2 [cytosol] | several | - | none (spontaneous) | -
HYXNtpp: Hypoxanthine transport (periplasm) | Hypoxanthine [periplasm] <=> Hypoxanthine [cytosol] | several | - | - | -
INOSTt4pp: Na+/myo-inositol symporter (periplasm) | Myo-Inositol [periplasm] + Sodium [periplasm] => Myo-Inositol [cytosol] + Sodium [cytosol] | several | - | WP_067150936.1 | -
K2L4Aabcpp: KDO(2)-lipid IV A transport via ABC system (periplasm) | ATP [cytosol] + H2O [cytosol] + KDO(2)-lipid IV(A) [cytosol] => ADP [cytosol] + H+ [cytosol] + Phosphate [cytosol] + KDO(2)-lipid IV(A) [periplasm] | several | - | WP_067148561.1 or WP_067151288.1 | -
LALALGLUtpp: L-alanyl-L-glutamate transport in via proton symport (periplasm) | L-alanine-L-glutamate [periplasm] + H+ [periplasm] => L-alanine-L-glutamate [cytosol] + H+ [cytosol] | several | - | WP_067150124.1 or WP_084399679.1 | -
LCTSt3ipp: Lactose transport via proton aniport (periplasm) | Lactose [cytosol] + H+ [periplasm] => H+ [cytosol] + Lactose [periplasm] | several | - | WP_067148215.1 | -
MEOHtrpp: Methanol reversible transport via diffusion (periplasm) | Methanol [periplasm] <=> Methanol [cytosol] | several | - | none (spontaneous) | -
NO3t2pp: Nitrate transport in via proton symport (periplasm) | H+ [periplasm] + Nitrate [periplasm] => H+ [cytosol] + Nitrate [cytosol] | several | - | WP_067145873.1 | -
PA141abcpp: Phosphatidate transport via ABC system (n-C14:1, periplasm) | ATP [cytosol] + H2O [cytosol] + 1,2-ditetradec-7-enoyl-sn-glycerol 3-phosphate [cytosol] => ADP [cytosol] + H+ [cytosol] + Phosphate [cytosol] + 1,2-ditetradec-7-enoyl-sn-glycerol 3-phosphate [periplasm] | several | - | WP_067148561.1 or WP_067151288.1 | -
PA161abcpp: Phosphatidate transport via ABC system (n-C16:1, periplasm) | ATP [cytosol] + H2O [cytosol] + 1,2-dihexadec-9-enoyl-sn-glycerol 3-phosphate [cytosol] => ADP [cytosol] + H+ [cytosol] + Phosphate [cytosol] + 1,2-dihexadec-9-enoyl-sn-glycerol 3-phosphate [periplasm] | several | - | WP_067148561.1 or WP_067151288.1 | -
PA181abcpp: Phosphatidate transport via ABC system (n-C18:1, periplasm) | ATP [cytosol] + H2O [cytosol] + 1,2-dioctadec-11-enoyl-sn-glycerol 3-phosphate [cytosol] => ADP [cytosol] + H+ [cytosol] + Phosphate [cytosol] + 1,2-dioctadec-11-enoyl-sn-glycerol 3-phosphate [periplasm] | several | - | WP_067148561.1 or WP_067151288.1 | -
PACt3: Phenylacetic acid transport via sodium symport MSF | Sodium [periplasm] + Phenylacetic acid [periplasm] <=> Sodium [cytosol] + Phenylacetic acid [cytosol] | several | - | - | -
PE120abcpp: Phosphatidylethanolamine transport via ABC system (n-C12:0, periplasm) | ATP [cytosol] + H2O [cytosol] + Phosphatidylethanolamine (didodecanoyl, n-C12:0) [cytosol] => ADP [cytosol] + H+ [cytosol] + Phosphate [cytosol] + Phosphatidylethanolamine (didodecanoyl, n-C12:0) [periplasm] | several | - | WP_067148561.1 or WP_067151288.1 | -
PE140abcpp: Phosphatidylethanolamine transport via ABC system (n-C14:0, periplasm) | ATP [cytosol] + H2O [cytosol] + Phosphatidylethanolamine (ditetradecanoyl, n-C14:0) [cytosol] => ADP [cytosol] + H+ [cytosol] + Phosphate [cytosol] + Phosphatidylethanolamine (ditetradecanoyl, n-C14:0) [periplasm] | several | - | WP_067148561.1 or WP_067151288.1 | -
PE141abcpp: Phosphatidylethanolamine transport via ABC system (n-C14:1, periplasm) | ATP [cytosol] + H2O [cytosol] + Phosphatidylethanolamine (ditetradec-7-enoyl, n-C14:1) [cytosol] => ADP [cytosol] + H+ [cytosol] + Phosphate [cytosol] + Phosphatidylethanolamine (ditetradec-7-enoyl, n-C14:1) [periplasm] | several | - | WP_067148561.1 or WP_067151288.1 | -
PE160abcpp: Phosphatidylethanolamine transport via ABC system (n-C16:0, periplasm) | ATP [cytosol] + H2O [cytosol] + Phosphatidylethanolamine (dihexadecanoyl, n-C16:0) [cytosol] => ADP [cytosol] + H+ [cytosol] + Phosphate [cytosol] + Phosphatidylethanolamine (dihexadecanoyl, n-C16:0) [periplasm] | several | - | WP_067148561.1 or WP_067151288.1 | -
PE161abcpp: Phosphatidylethanolamine transport via ABC system (n-C16:1, periplasm) | ATP [cytosol] + H2O [cytosol] + Phosphatidylethanolamine (dihexadec-9enoyl, n-C16:1) [cytosol] => ADP [cytosol] + H+ [cytosol] + Phosphate [cytosol] + Phosphatidylethanolamine (dihexadec-9enoyl, n-C16:1) [periplasm] | several | - | WP_067148561.1 or WP_067151288.1 | -
PE180abcpp: Phosphatidylethanolamine transport via ABC system (n-C18:0, periplasm) | ATP [cytosol] + H2O [cytosol] + Phosphatidylethanolamine (dioctadecanoyl, n-C18:0) [cytosol] => ADP [cytosol] + H+ [cytosol] + Phosphate [cytosol] + Phosphatidylethanolamine (dioctadecanoyl, n-C18:0) [periplasm] | several | - | WP_067148561.1 or WP_067151288.1 | -
PE181abcpp: Phosphatidylethanolamine transport via ABC system (n-C18:1, periplasm) | ATP [cytosol] + H2O [cytosol] + Phosphatidylethanolamine (dioctadec-11-enoyl, n-C18:1) [cytosol] => ADP [cytosol] + H+ [cytosol] + Phosphate [cytosol] + Phosphatidylethanolamine (dioctadec-11-enoyl, n-C18:1) [periplasm] | several | - | WP_067148561.1 or WP_067151288.1 | -
PG120abcpp: Phosphatidylglycerol transport via ABC system (n-C12:0, periplasm) | ATP [cytosol] + H2O [cytosol] + Phosphatidylglycerol (didodecanoyl, n-C12:0) [cytosol] => ADP [cytosol] + H+ [cytosol] + Phosphate [cytosol] + Phosphatidylglycerol (didodecanoyl, n-C12:0) [periplasm] | several | - | WP_067148561.1 or WP_067151288.1 | -
PG140abcpp: Phosphatidylglycerol transport via ABC system (n-C14:0, periplasm) | ATP [cytosol] + H2O [cytosol] + Phosphatidylglycerol (ditetradecanoyl, n-C14:0) [cytosol] => ADP [cytosol] + H+ [cytosol] + Phosphate [cytosol] + Phosphatidylglycerol (ditetradecanoyl, n-C14:0) [periplasm] | several | - | WP_067148561.1 or WP_067151288.1 | -
PG160abcpp: Phosphatidylglycerol transport via ABC system (n-C16:0, periplasm) | ATP [cytosol] + H2O [cytosol] + Phosphatidylglycerol (dihexadecanoyl, n-C16:0) [cytosol] => ADP [cytosol] + H+ [cytosol] + Phosphate [cytosol] + Phosphatidylglycerol (dihexadecanoyl, n-C16:0) [periplasm] | several | - | WP_067148561.1 or WP_067151288.1 | -
PG180abcpp: Phosphatidylglycerol transport via ABC system (n-C18:0, periplasm) | ATP [cytosol] + H2O [cytosol] + Phosphatidylglycerol (dioctadecanoyl, n-C18:0) [cytosol] => ADP [cytosol] + H+ [cytosol] + Phosphate [cytosol] + Phosphatidylglycerol (dioctadecanoyl, n-C18:0) [periplasm] | several | - | WP_067148561.1 or WP_067151288.1 | -
PGP181abcpp: Phosphatidylglycerophosphate transport via ABC system (n-C18:1, periplasm) | ATP [cytosol] + H2O [cytosol] + Phosphatidylglycerophosphate (dioctadec-11-enoyl, n-C18:1) [cytosol] => ADP [cytosol] + H+ [cytosol] + Phosphate [cytosol] + Phosphatidylglycerophosphate (dioctadec-11-enoyl, n-C18:1) [periplasm] | several | - | WP_067148561.1 or WP_067151288.1 | -
PPA_1pp: Inorganic diphosphatase (one proton translocation) (periplasm) | H2O [cytosol] + Diphosphate [cytosol] => 2 Phosphate [cytosol] + H+ [periplasm] | several | 3.6.1.1 | WP_067146142.1 | -
PPAt4pp: Na+/Propionate symporter (periplasm) | Sodium [periplasm] + Propionate (n-C3:0) [periplasm] => Sodium [cytosol] + Propionate (n-C3:0) [cytosol] | several | - | - | -
PROGLYabcpp: L-Prolinylglycine (Pro-Gly) transport via ABC system (periplasm) | ATP [cytosol] + H2O [cytosol] + L-Prolinylglycine [periplasm] => ADP [cytosol] + H+ [cytosol] + Phosphate [cytosol] + L-Prolinylglycine [cytosol] | several | - | - | -
SALCHS4abcpp: Salmochelin S4 transport via ABC system periplasm | ATP [cytosol] + H2O [cytosol] + Salmochelin-S4 [cytosol] => ADP [cytosol] + H+ [cytosol] + Phosphate [cytosol] + Salmochelin-S4 [periplasm] | several | - | WP_067149731.1 | -
ARBt2rpp: L-arabinose transport via proton symport (periplasm) | L-Arabinose [periplasm] + H+ [periplasm] <=> L-Arabinose [cytosol] + H+ [cytosol] | several | - | - | -
ARBt3ipp: L-arabinose transport via proton antiport (periplasm) | L-Arabinose [cytosol] + H+ [periplasm] => H+ [cytosol] + L-Arabinose [periplasm] | several | - | WP_067148215.1 | -
ASO4rt2rpp: Arsenate reversible transport via symport (periplasm) | H+ [periplasm] + Arsenate [periplasm] <=> Arsenate [cytosol] + H+ [cytosol] | several | - | - | -
ASO4t4pp: Arsenate transporter via sodium antiport (periplasm) | Arsenate [cytosol] + Sodium [periplasm] => Sodium [cytosol] + Arsenate [periplasm] | several | - | WP_067145289.1 | -
MELIBt2pp: Melibiose transport in via symport (periplasm) | H+ [periplasm] + Melibiose [periplasm] => H+ [cytosol] + Melibiose [cytosol] | several | - | - | -
MELIBt3ipp: Melibiose transport in via antiport (periplasm) | Melibiose [cytosol] + H+ [periplasm] => H+ [cytosol] + Melibiose [periplasm] | several | - | WP_067148215.1 | -

Genes: WP_067148215.1, WP_067145289.1, WP_067148017.1, WP_084399538.1, WP_067147008.1, WP_067149646.1, WP_067150936.1, WP_067148561.1, WP_067151288.1, WP_067150124.1, WP_084399679.1, WP_067145873.1, WP_067146142.1, WP_067149731.1